Organism: Utricularia gibba
Source: MapMan bin assignment (PLAZA 5.0)

Genes assigned to this bin (2):
- unitig_736.g22531
- unitig_899.g14482

MapMan bin: RNA processing > pre-mRNA splicing > U1/U2/U4/U5-associated Sm accessory ribonucleoprotein complex > component Sm-B
Identifier: 16.2.2.1
Parent bin: RNA processing > pre-mRNA splicing > U1/U2/U4/U5-associated Sm accessory ribonucleoprotein complex
